Nucleotide interconversion in Butyrivibrio proteoclasticus B316
Subsystem of AGORA2 Butyrivibrio proteoclasticus B316, a genome-scale metabolic model of Butyrivibrio proteoclasticus B316, version 2.01. It holds 47 reactions and 29 genes.

1. 2,3-Cyclic UMP 3-nucleotidohydrolase, EC 3.1.4.16
   2,3-cyclic UMP(1-) + H2O → 3-UMP(2-) + H+  (cytosol)
   Genes: BPR_RS14240

2. 2,3-Cyclic CMP 3-nucleotidohydrolase, EC 3.1.4.16
   2,3-Cyclic CMP + H2O → 3-cmp + H+  (cytosol)
   Genes: BPR_RS14240

3. 2,3-Cyclic AMP 3-nucleotidohydrolase, EC 3.1.4.16
   2,3-Cyclic AMP + H2O → 3-AMP(2-) + H+  (cytosol)
   Genes: BPR_RS14240

4. 2,3-Cyclic GMP 3-nucleotidohydrolase, EC 3.1.4.16
   2,3-Cyclic GMP + H2O → 3-GMP + H+  (cytosol)
   Genes: BPR_RS14240

5. Adenylate Kinase, EC 2.7.4.3
   AMP + ATP ⇌ 2 ADP  (cytosol)
   Genes: BPR_RS03175

6. Adenylate Cyclase, EC 4.6.1.1
   ATP → 3,5-cyclic AMP(1-) + Diphosphate  (cytosol)
   Genes: BPR_RS10690 or BPR_RS10690

7. ADPribose Diphosphatase, EC 3.6.1.13
   ADPribose + H2O → AMP + 2 H+ + alpha-D-Ribose 5-phosphate  (cytosol)
   Genes: BPR_RS03020 or BPR_RS14575 or BPR_RS08240

8. Adenylosuccinate Synthase, EC 6.3.4.4
   L-aspartate + GTP + IMP → N6-(1,2-Dicarboxyethyl)-AMP + GDP + 2 H+ + phosphate  (cytosol)
   Genes: BPR_RS04075

9. 3, 5-Bisphosphate Nucleotidase, EC 3.1.3.7, 3.1.3.97
   H2O + adenosine 3,5-bismonophosphate(4-) → AMP + phosphate  (cytosol)

10. ATPcytidine 5-Phosphotransferase, EC 2.7.1.213, 2.7.1.48
   ATP + Cytidine → ADP + CMP + H+  (cytosol)
   Genes: BPR_RS02720 or BPR_RS04740

11. cytidine kinase (GTP), EC 2.7.1.213, 2.7.1.48
   Cytidine + GTP → CMP + GDP + H+  (cytosol)
   Genes: BPR_RS02720 or BPR_RS04740

12. ITPcytidine 5-phosphotransferase, EC 2.7.4.14
   Cytidine + ITP(3-) → CMP + H+ + IDP(3-)  (cytosol)
   Genes: BPR_RS07490 or BPR_RS01760 or BPR_RS10325

13. Cytidylate Kinase (CMP), EC 2.7.4.14, 2.7.4.25
   ATP + CMP ⇌ ADP + CDP  (cytosol)
   Genes: BPR_RS10325 or BPR_RS07490 or BPR_RS01760

14. Cytidylate Kinase (dCMP), EC 2.7.4.13, 2.7.4.14, 2.7.4.25
   ATP + dCMP ⇌ ADP + dCDP  (cytosol)
   Genes: BPR_RS01760 or BPR_RS07490 or BPR_RS10325

15. Deoxyguanylate Kinase (dGMP:ATP), EC 2.7.4.12, 2.7.4.13, 2.7.4.8
   ATP + dGMP ⇌ ADP + dGDP  (cytosol)
   Genes: BPR_RS20190 or BPR_RS06530 or BPR_RS00475

16. Deoxyuridine Kinase (ATP:Deoxyuridine), EC 2.7.1.145, 2.7.1.21
   ATP + Deoxyuridine → ADP + dUMP + H+  (cytosol)
   Genes: BPR_RS02425

17. Thymidylate Synthase, EC 2.1.1.45
   dUMP + 5,10-Methylenetetrahydrofolate → 7,8-Dihydrofolate + dTMP  (cytosol)
   Genes: BPR_RS11575

18. DTMP Kinase, EC 2.7.4.12, 2.7.4.13, 2.7.4.9
   ATP + dTMP → ADP + dTDP  (cytosol)

19. Nucleoside-Diphosphate Kinase (ATP:dTDP), EC 2.7.4.6
   ATP + dTDP ⇌ ADP + dTTP  (cytosol)

20. Deoxyuridine Phosphorylase, EC 2.4.2.1, 2.4.2.2, 2.4.2.3, 2.4.2.4
   Deoxyuridine + phosphate ⇌ 2-Deoxy-D-ribose 1-phosphate + uracil  (cytosol)
   Genes: BPR_RS07760 or BPR_RS13600 or BPR_RS14980

21. IMP Dehydrogenase, EC 1.1.1.205
   H2O + IMP + NAD+ → H+ + NADH + Xanthosine 5-phosphate  (cytosol)
   Genes: BPR_RS12320

22. GMP Synthase, EC 6.3.5.2
   ATP + L-glutamine + H2O + Xanthosine 5-phosphate → AMP + L-glutamate + GMP + 2 H+ + Diphosphate  (cytosol)
   Genes: BPR_RS14100

23. Guanylate Kinase (GMP:ATP), EC 2.7.4.8
   ATP + GMP ⇌ ADP + GDP  (cytosol)
   Genes: BPR_RS20190 or BPR_RS06530 or BPR_RS00475

24. guanylate kinase (GMPdATP), EC 2.7.4.8
   dATP + GMP ⇌ dADP + GDP  (cytosol)
   Genes: BPR_RS00475 or BPR_RS06530 or BPR_RS20190

25. ATP:AMP Phosphotransferase Ec:2.7.4.11
   ATP + dAMP(2-) ⇌ ADP + dADP  (cytosol)
   Genes: BPR_RS03175

26. 5-Nucleotidase (GMP), EC 3.1.3.5
   GMP + H2O → Guanosine + phosphate  (cytosol)
   Genes: BPR_RS15340

27. Guanosine ribohydrolase, EC 3.2.2.1
   Guanosine + H2O → Guanine + D-ribose  (cytosol)
   Genes: BPR_RS03710

28. 5-Nucleotidase (XMP), EC 3.1.3.5
   H2O + Xanthosine 5-phosphate → phosphate + xanthosine  (cytosol)
   Genes: BPR_RS15340

29. Purine-Nucleoside Phosphorylase (Xanthosine), EC 2.4.2.-, 2.4.2.1
   phosphate + xanthosine ⇌ alpha-D-Ribose 1-phosphate + Xanthine  (cytosol)
   Genes: BPR_RS14980 or BPR_RS07760 or BPR_RS13600

30. Purine-Nucleoside Phosphorylase (Adenosine), EC 2.4.2.1
   Adenosine + phosphate ⇌ Adenine + alpha-D-Ribose 1-phosphate  (cytosol)
   Genes: BPR_RS14980 or BPR_RS13600 or BPR_RS07760

31. Xanthosine hydrolase, EC 3.2.2.8
   H2O + xanthosine → D-ribose + Xanthine  (cytosol)
   Genes: BPR_RS03710

32. Inosine hydrolase, EC 3.2.2.8
   H2O + Inosine → Hypoxanthine + D-ribose  (cytosol)
   Genes: BPR_RS03710

33. Nucleoside-Diphosphate Kinase (ATP:GDP), EC 2.7.4.6
   ATP + GDP ⇌ ADP + GTP  (cytosol)

34. Nucleoside-Diphosphate Kinase (ATP:UDP), EC 2.7.4.6
   ATP + UDP ⇌ ADP + UTP  (cytosol)

35. CTP Synthase (NH3), EC 6.3.4.2
   ATP + Ammonium + UTP → ADP + CTP + 2 H+ + phosphate  (cytosol)
   Genes: BPR_RS00515

36. ribonucleoside-triphosphate reductase (CTP), EC 1.17.4.2
   CTP + Reduced thioredoxin → dCTP + H2O + Oxidized thioredoxin  (cytosol)
   Genes: BPR_RS15200 or BPR_RS18370 or BPR_RS14820

37. UTPcytidine 5-phosphotransferase, EC 2.7.1.48
   Cytidine + UTP → CMP + H+ + UDP  (cytosol)
   Genes: BPR_RS02720 or BPR_RS04740

38. ribonucleoside-triphosphate reductase (UTP), EC 1.17.4.2
   Reduced thioredoxin + UTP → dUTP + H2O + Oxidized thioredoxin  (cytosol)
   Genes: BPR_RS15200 or BPR_RS18370 or BPR_RS14820

39. 5-Nucleotidase (dAMP), EC 3.1.3.5, 3.1.3.89
   dAMP(2-) + H2O → 2-deoxyadenosine + phosphate  (cytosol)
   Genes: BPR_RS15340

40. 5-Nucleotidase (AMP), EC 3.1.3.5
   AMP + H2O → Adenosine + phosphate  (cytosol)
   Genes: BPR_RS15340

41. 5-Nucleotidase (dGMP), EC 3.1.3.5, 3.1.3.89
   dGMP + H2O → Deoxyguanosine + phosphate  (cytosol)
   Genes: BPR_RS15340

42. ribonucleoside-triphosphate reductase (ATP), EC 1.17.4.2
   ATP + Reduced thioredoxin → dATP + H2O + Oxidized thioredoxin  (cytosol)
   Genes: BPR_RS15200 or BPR_RS14820 or BPR_RS18370

43. ribonucleoside-triphosphate reductase (GTP), EC 1.17.4.2
   GTP + Reduced thioredoxin → dGTP + H2O + Oxidized thioredoxin  (cytosol)
   Genes: BPR_RS15200 or BPR_RS18370 or BPR_RS14820

44. Nucleoside triphosphate tripolyhydrolase, EC 3.1.5.1
   dGTP + H2O → Deoxyguanosine + triphosphate(5-)  (cytosol)
   Genes: BPR_RS04720

45. adenylate kinase (Inorganic triphosphate), EC 2.7.4.3
   AMP + triphosphate(5-) ⇌ ADP + Diphosphate  (cytosol)
   Genes: BPR_RS03175

46. Thymidine Kinase (ATP:Thymidine), EC 2.7.1.145, 2.7.1.21
   ATP + Thymidine → ADP + dTMP + H+  (cytosol)
   Genes: BPR_RS02425

47. UMP Kinase, EC 2.7.4.14, 2.7.4.22, 2.7.4.4
   ATP + UMP ⇌ ADP + UDP  (cytosol)